A KEGG organism pathway
Organism: Mucinivorans hirudinis (Prokaryotes > Bacteria > Bacteroidota > Mucinivorans)
Projected from a reference pathway through KEGG orthologs, so not all of it need apply to this organism.

## Reaction sequence 1
1) D-Mannose => D-Mannose 6-phosphate. ATP + D-Mannose <=> ADP + D-Mannose 6-phosphate (R01326, EC 2.7.1.1). Catalysed by hexokinase: BN938_0267.
2) D-Mannose 6-phosphate <=> D-Mannose 1-phosphate (R01818, EC 5.4.2.8). Catalysed by phosphomannomutase: BN938_2821.
3) D-Mannose 1-phosphate => GDP-mannose. GTP + D-Mannose 1-phosphate <=> Diphosphate + GDP-mannose (R00885, EC 2.7.7.13). Catalysed by mannose-1-phosphate guanylyltransferase: BN938_3045.

## Reaction sequence 2
1) GDP-mannose => GDP-4-dehydro-6-deoxy-D-mannose. GDP-mannose <=> GDP-4-dehydro-6-deoxy-D-mannose + H2O (R00888, EC 4.2.1.47). Catalysed by GDPmannose 4,6-dehydratase: BN938_2812.
2) GDP-4-dehydro-6-deoxy-D-mannose => GDP-L-fucose. GDP-L-fucose + NADP+ <=> GDP-4-dehydro-6-deoxy-D-mannose + NADPH + H+ (R05692, EC 1.1.1.271). Catalysed by GDP-L-fucose synthase: BN938_2813.

## Further reactions
D-Fructose 6-phosphate <=> D-Mannose 6-phosphate. D-Mannose 6-phosphate <=> D-Fructose 6-phosphate (R00772, EC 5.3.1.8). Catalysed by mannose-6-phosphate isomerase: BN938_2960.
D-Fructose => D-Fructose 6-phosphate. ATP + D-Fructose <=> ADP + D-Fructose 6-phosphate (R00760, EC 2.7.1.1). Catalysed by hexokinase: BN938_0267.
D-Fructose 6-phosphate => D-Fructose 1,6-bisphosphate. ATP + D-Fructose 6-phosphate <=> ADP + D-Fructose 1,6-bisphosphate (R00756, EC 2.7.1.11). Catalysed by ATP-dependent phosphofructokinase / diphosphate-dependent phosphofructokinase: BN938_2329, BN938_1656.
D-Fructose 6-phosphate <=> D-Fructose 1,6-bisphosphate. Diphosphate + D-Fructose 6-phosphate <=> Orthophosphate + D-Fructose 1,6-bisphosphate (R00764, EC 2.7.1.90). Catalysed by ATP-dependent phosphofructokinase / diphosphate-dependent phosphofructokinase: BN938_2329, BN938_1656.
D-Fructose 1,6-bisphosphate <=> D-Glyceraldehyde 3-phosphate. D-Fructose 1,6-bisphosphate <=> Glycerone phosphate + D-Glyceraldehyde 3-phosphate (R01068, EC 4.1.2.13). Catalysed by fructose-bisphosphate aldolase, class II: BN938_0730.
D-Glyceraldehyde 3-phosphate <=> Glycerone phosphate (R01015, EC 5.3.1.1). Catalysed by triosephosphate isomerase (TIM): BN938_1509.
D-Fructose 1-phosphate <=> Glycerone phosphate + D-Glyceraldehyde (R02568, EC 4.1.2.13). Catalysed by fructose-bisphosphate aldolase, class II: BN938_0730.
D-Allose 6-phosphate <=> D-Allulose 6-phosphate (R09030, EC 5.3.1.6). Catalysed by ribose 5-phosphate isomerase B: BN938_2117.

Name of this pathway: Fructose and mannose metabolism - Mucinivorans hirudinis
KEGG pathway rbc00051
Class: Metabolism > Carbohydrate metabolism

## Modules complete in this genome
GDP-L-Fuc biosynthesis, GDP-Man => GDP-L-Fuc (M01016)
GDP-Man biosynthesis, Man => GDP-Man (M01015)
GDP-Man biosynthesis, Fru-6P => GDP-Man (M01000)
